23S rRNA modification in Candidatus Syntrophocurvum alkaliphilum

Genome GCF_009734445.1 (Clostridia); 7 of 12 orthologous groups present.

- RlmH, 23S rRNA pseudoU1915 N3-methylase RlmH (COG1576; EC 2.1.1.177): SYNTR_RS10245 (WP_156204417.1, 159 aa)
- RlmL, 23S rRNA G2445 N2-methylase RlmL (COG0116; EC 2.1.1.173): SYNTR_RS07550 (WP_156203938.1, 386 aa)
- RlmN, 23S rRNA A2503 and tRNA A37 adenine C2-methylase RlmN (COG0820; EC 2.1.1.192): SYNTR_RS04975 (WP_156203492.1, 355 aa)
- RlhA, 23S rRNA C2501 and tRNA U34 5'-hydroxylation protein RlhA/YrrN/YrrO (COG0826): SYNTR_RS01505 (WP_156202855.1, 406 aa), SYNTR_RS05365 (WP_156203563.1, 628 aa)
- RluA, 23S rRNA- or tRNA-specific pseudouridine synthase RluA (COG0564; EC 5.4.99.28;EC 5.4.99.29): SYNTR_RS04255 (WP_156203360.1, 243 aa), SYNTR_RS05275 (WP_156203546.1, 303 aa)
- MrnC, 23S rRNA maturation mini-RNase III (COG1939; EC 3.1.26.-): SYNTR_RS10735 (WP_243140193.1, 131 aa)
- YhaM, 23S rRNA maturation 3'-5' exoribonuclease YhaM (COG3481): SYNTR_RS10505 (WP_156204463.1, 322 aa)
Not found in this genome: RlmE (COG0293), RlmF (COG3129), RlmJ (COG2961), RlmK (COG1092), RlmM (COG2933)
